Tetrahydrofolate interconversion in Cystobacter ferrugineus

Class: One-carbon metabolism. Proteins placed by automatic annotation (unreviewed entries).

Member: glycine hydroxymethyltransferase (EC 2.1.2.1). Genes: glyA (BON30_12075, A0A1L9BC71)
  (6R)-5,10-methylene-5,6,7,8-tetrahydrofolate + glycine + H2O = (6S)-5,6,7,8-tetrahydrofolate + L-serine [RHEA:15481]
Member: methylenetetrahydrofolate reductase (NADH) (EC 1.5.1.54); methylenetetrahydrofolate reductase [NAD(P)H] (EC 1.5.1.20). Genes: BON30_22870 (A0A1L9B6Y9)
  (6S)-5-methyl-5,6,7,8-tetrahydrofolate + NAD(+) = (6R)-5,10-methylene-5,6,7,8-tetrahydrofolate + NADH + H(+) [RHEA:19821]
Member: methenyltetrahydrofolate cyclohydrolase (EC 3.5.4.9); methylenetetrahydrofolate dehydrogenase (NADP(+)) (EC 1.5.1.5). Genes: folD (BON30_22890, A0A1L9B6X6)
  (6R)-5,10-methenyltetrahydrofolate + H2O = (6R)-10-formyltetrahydrofolate + H(+) [RHEA:23700]
  (6R)-5,10-methylene-5,6,7,8-tetrahydrofolate + NADP(+) = (6R)-5,10-methenyltetrahydrofolate + NADPH [RHEA:22812]
